Arginine biosynthesis - Pedobacter mucosus
KEGG pathway pmuo00220
Organism: Pedobacter mucosus (Prokaryotes > Bacteria > Bacteroidota > Pedobacter)
Derived from the reference map by orthology, which does not show that the pathway is active here.
Class: Metabolism > Amino acid metabolism

## Arginine biosynthesis, glutamate => acetylcitrulline => arginine (module M00845, partly present)
1. L-Glutamate => N-Acetyl-L-glutamate. Reaction R00259. No gene is listed for this step.
2. N-Acetyl-L-glutamate => N-Acetyl-L-glutamate 5-phosphate. ATP + N-Acetyl-L-glutamate <=> ADP + N-Acetyl-L-glutamate 5-phosphate (R02649, EC 2.7.2.8). Catalysed by acetylglutamate kinase: argB (LOK61_19335).
3. N-Acetyl-L-glutamate 5-phosphate => N-Acetyl-L-glutamate 5-semialdehyde. N-Acetyl-L-glutamate 5-semialdehyde + Orthophosphate + NADP+ <=> N-Acetyl-L-glutamate 5-phosphate + NADPH + H+ (R03443, EC 1.2.1.38). Catalysed by N-acetyl-gamma-glutamyl-phosphate reductase: argC (LOK61_19315).
4. N-Acetyl-L-glutamate 5-semialdehyde => N-Acetylornithine. N-Acetylornithine + 2-Oxoglutarate <=> N-Acetyl-L-glutamate 5-semialdehyde + L-Glutamate (R02283, EC 2.6.1.11). Catalysed by acetylornithine/N-succinyldiaminopimelate aminotransferase: LOK61_19320.
5. N-Acetylornithine + Carbamoyl phosphate => N-Acetyl-L-citrulline. Reaction R07245. No gene is listed for this step.
6. N-Acetyl-L-citrulline => L-Citrulline. N-Acetyl-L-citrulline + H2O <=> Acetate + L-Citrulline (R09107, EC 3.5.1.16). Catalysed by acetylornithine deacetylase: LOK61_19345.
7. L-Citrulline + L-Aspartate => N-(L-Arginino)succinate. ATP + L-Citrulline + L-Aspartate <=> AMP + Diphosphate + N-(L-Arginino)succinate (R01954, EC 6.3.4.5). Catalysed by argininosuccinate synthase: argG (LOK61_19310).
8. N-(L-Arginino)succinate => L-Arginine + Fumarate. N-(L-Arginino)succinate <=> Fumarate + L-Arginine (R01086, EC 4.3.2.1). Catalysed by argininosuccinate lyase: argH (LOK61_19350).

## Further reactions
- Ammonia => L-Glutamine. ATP + L-Glutamate + Ammonia <=> ADP + Orthophosphate + L-Glutamine (R00253, EC 6.3.1.2). Catalysed by glutamine synthetase: LOK61_10390, LOK61_20410.
- N-Acetylornithine => L-Ornithine. N-Acetylornithine + H2O <=> Acetate + L-Ornithine (R00669, EC 3.5.1.16). Catalysed by acetylornithine deacetylase: LOK61_19345.
- L-Glutamate <=> Ammonia. L-Glutamate + NAD+ + H2O <=> 2-Oxoglutarate + Ammonia + NADH + H+ (R00243, EC 1.4.1.3). Catalysed by glutamate dehydrogenase (NAD(P)+): LOK61_02345.
- L-Glutamate <=> Ammonia. L-Glutamate + NADP+ + H2O <=> 2-Oxoglutarate + Ammonia + NADPH + H+ (R00248, EC 1.4.1.3). Catalysed by glutamate dehydrogenase (NAD(P)+): LOK61_02345.
- L-Arginine <=> L-Citrulline. L-Arginine + H2O <=> L-Citrulline + Ammonia (R00552, EC 3.5.3.6). Catalysed by arginine deiminase: LOK61_05380.
- 2-Oxoglutarate => L-Glutamate. L-Aspartate + 2-Oxoglutarate <=> Oxaloacetate + L-Glutamate (R00355, EC 2.6.1.1). Catalysed by aspartate aminotransferase: LOK61_05920, LOK61_09005, LOK61_19355.
